# Lipid metabolism > fatty acid biosynthesis > plastidial fatty acid synthase (ptFAS) system > elongation of exogenous fatty acid chains

Organism: Trochodendron aralioides
Source: MapMan bin assignment (PLAZA 5.0)

Lipid metabolism > fatty acid biosynthesis > plastidial fatty acid synthase (ptFAS) system > elongation of exogenous fatty acid chains > medium-chain acyl-ACP synthetase (1):
TAR362G1108

Identifier: 5.1.4.6
Parent bin: Lipid metabolism > fatty acid biosynthesis > plastidial fatty acid synthase (ptFAS) system
Child terms with annotated genes: Lipid metabolism > fatty acid biosynthesis > plastidial fatty acid synthase (ptFAS) system > elongation of exogenous fatty acid chains > medium-chain acyl-ACP synthetase (1)
